A KEGG organism pathway
Organism: Pseudoalteromonas sp. MT33b (Prokaryotes > Bacteria > other Gammaproteobacteria > Pseudoalteromonas)
Projected from a reference pathway through KEGG orthologs, so not all of it need apply to this organism.

Reaction sequence 1:
1. Phosphoenolpyruvate + CO2 => Oxaloacetate. Orthophosphate + Oxaloacetate <=> H2O + Phosphoenolpyruvate + CO2 (R00345, EC 4.1.1.31). Catalysed by phosphoenolpyruvate carboxylase: ppc (H3302_16275).
2. Oxaloacetate => (S)-Malate. (S)-Malate + NAD+ <=> Oxaloacetate + NADH + H+ (R00342, EC 1.1.1.37). Catalysed by malate dehydrogenase: mdh (H3302_13100).

Reaction sequence 2 (genes listed for only part of it):
1. CO2 + D-Ribulose 1,5-bisphosphate => 3-Phospho-D-glycerate. Reaction R00024. No gene is listed for this step.
2. 3-Phospho-D-glycerate => 3-Phospho-D-glyceroyl phosphate. ATP + 3-Phospho-D-glycerate <=> ADP + 3-Phospho-D-glyceroyl phosphate (R01512, EC 2.7.2.3). Catalysed by phosphoglycerate kinase: H3302_03315.
3. 3-Phospho-D-glyceroyl phosphate => D-Glyceraldehyde 3-phosphate. D-Glyceraldehyde 3-phosphate + Orthophosphate + NAD+ <=> 3-Phospho-D-glyceroyl phosphate + NADH + H+ (R01061, EC 1.2.1.12). Catalysed by glyceraldehyde 3-phosphate dehydrogenase (phosphorylating): H3302_06440, gap (H3302_06950).
4. D-Glyceraldehyde 3-phosphate <=> Glycerone phosphate (R01015, EC 5.3.1.1). Catalysed by triosephosphate isomerase (TIM): H3302_10390.
5. D-Glyceraldehyde 3-phosphate + Glycerone phosphate => D-Fructose 1,6-bisphosphate. D-Fructose 1,6-bisphosphate <=> Glycerone phosphate + D-Glyceraldehyde 3-phosphate (R01068, EC 4.1.2.13). Catalysed by fructose-bisphosphate aldolase, class II: H3302_03320.
6. D-Fructose 1,6-bisphosphate => D-Fructose 6-phosphate. D-Fructose 1,6-bisphosphate + H2O <=> D-Fructose 6-phosphate + Orthophosphate (R00762, EC 3.1.3.11). Catalysed by fructose-1,6-bisphosphatase I: H3302_02575.
7. D-Fructose 6-phosphate + D-Glyceraldehyde 3-phosphate <=> D-Erythrose 4-phosphate + D-Xylulose 5-phosphate (R01067, EC 2.2.1.1). Catalysed by transketolase: tkt (H3302_03145), tkt (H3302_15830).
8. D-Erythrose 4-phosphate + Glycerone phosphate => Sedoheptulose 1,7-bisphosphate. Sedoheptulose 1,7-bisphosphate <=> Glycerone phosphate + D-Erythrose 4-phosphate (R01829, EC 4.1.2.13). Catalysed by fructose-bisphosphate aldolase, class II: H3302_03320.
9. From the product of step 7: D-Erythrose 4-phosphate + D-Fructose 6-phosphate => Sedoheptulose 7-phosphate + D-Glyceraldehyde 3-phosphate. Sedoheptulose 7-phosphate + D-Glyceraldehyde 3-phosphate <=> D-Erythrose 4-phosphate + D-Fructose 6-phosphate (R08575, EC 2.2.1.2). Catalysed by transaldolase: tal (H3302_12020), tal (H3302_15825).
10. From the product of step 8: Sedoheptulose 1,7-bisphosphate => Sedoheptulose 7-phosphate. Reaction R01845. No gene is listed for this step.
11. Sedoheptulose 7-phosphate + D-Glyceraldehyde 3-phosphate <=> D-Ribose 5-phosphate + D-Xylulose 5-phosphate (R01641, EC 2.2.1.1). Catalysed by transketolase: tkt.
12. D-Ribose 5-phosphate <=> D-Ribulose 5-phosphate (R01056, EC 5.3.1.6). Catalysed by ribose 5-phosphate isomerase A: rpiA (H3302_11990).
13. From the product of step 11: D-Xylulose 5-phosphate => D-Ribulose 5-phosphate. D-Ribulose 5-phosphate <=> D-Xylulose 5-phosphate (R01529, EC 5.1.3.1). Catalysed by ribulose-phosphate 3-epimerase: rpe (H3302_13995).
14. D-Ribulose 5-phosphate => D-Ribulose 1,5-bisphosphate. ATP + D-Ribulose 5-phosphate <=> ADP + D-Ribulose 1,5-bisphosphate (R01523, EC 2.7.1.19). Catalysed by phosphoribulokinase: H3302_02395.

Further reactions:
Oxaloacetate => Phosphoenolpyruvate. ATP + Oxaloacetate <=> ADP + Phosphoenolpyruvate + CO2 (R00341, EC 4.1.1.49). Catalysed by phosphoenolpyruvate carboxykinase (ATP): H3302_01430.
(S)-Malate <=> Pyruvate + CO2. (S)-Malate + NADP+ <=> Pyruvate + CO2 + NADPH + H+ (R00216, EC 1.1.1.40). Catalysed by malate dehydrogenase (oxaloacetate-decarboxylating)(NADP+): H3302_14075.

Compounds on the reference map, across all species:
H2O; CO2; Pyruvate; Oxaloacetate; L-Alanine; L-Aspartate; Phosphoenolpyruvate; D-Fructose 6-phosphate; Glycerone phosphate; D-Ribose 5-phosphate; D-Glyceraldehyde 3-phosphate; (S)-Malate; 3-Phospho-D-glycerate; D-Ribulose 5-phosphate; D-Xylulose 5-phosphate; 3-Phospho-D-glyceroyl phosphate; D-Erythrose 4-phosphate; D-Fructose 1,6-bisphosphate; Sedoheptulose 1,7-bisphosphate; D-Ribulose 1,5-bisphosphate; Sedoheptulose 7-phosphate

The pathway described above: Carbon fixation in photosynthetic organisms - Pseudoalteromonas sp. MT33b
KEGG pathway psmb00710
Class: Metabolism > Energy metabolism

Modules complete in this genome:
CAM (Crassulacean acid metabolism), dark (M00168)

Related pathways:
Glycolysis / Gluconeogenesis; Phenylalanine, tyrosine and tryptophan biosynthesis; Glyoxylate and dicarboxylate metabolism; Other carbon fixation pathways
